Path2Models BMID000000142423: Thiamine metabolism
Organism: Candidatus Blochmannia chromaiodes str. 640
3 reactions and 4 genes.
The model assigns no subsystems; reactions are grouped by the KEGG pathway of their KEGG reaction, so a group may be only a fragment of its pathway. Arrows are two-way because the pipeline did not curate directions.

- L-cysteine zwitterion + [Enzyme]-cysteine ⇌ L-alanine zwitterion + [Enzyme]-S-sulfanylcysteine in the intracellular. L-cysteine:[ThiI] sulfurtransferase (EC 2.8.1.7), encoded by BCHRO640_384 or BCHRO640_568. KEGG R07460.
- [Enzyme]-S-sulfanylcysteine + C15813 ⇌ C15814 in the intracellular. R07461, encoded by BCHRO640_250. KEGG R07461.
- H(+) + pyruvate + D-glyceraldehyde 3-phosphate ⇌ CO(2) + 1-deoxy-D-xylulose 5-phosphate(2-) in the intracellular. 1-Deoxy-D-xylulose-5-phosphate pyruvate-lyase (carboxylating) (EC 2.2.1.7), encoded by BCHRO640_248. KEGG R05636.

Genes: BCHRO640_250, BCHRO640_384, BCHRO640_568, BCHRO640_248